Organism: Lolium perenne

Inferred computationally, by protein orthology, from the curated rice pathway; names of forms and residue numbers follow that pathway's proteins.

Steps in order:

(1) Mannokinase
Man + ATP => Man6P + ADP
Location: cytosol
Enzyme or catalyst: Homologues of hexokinase 3 (LOC_OS01G71320), mannokinase activity (EC 2.7.1.7)
Where:
  Man = D-mannopyranose
  Man6P = D-mannopyranose 6-phosphate(2-)
  Homologues of hexokinase 3 (LOC_OS01G71320) = any of LOC127345678, LOC139829740
Next: step 3, step 2
Leads on, in another pathway, to: mannose-6-phosphate->fructose-6-phosphate

(2) Conversion of F6P to M6P
Fru(6)P => Man6P
Location: cytosol
Enzyme or catalyst: LOC127340959, mannose-6-phosphate isomerase activity (EC 5.3.1.8)
Where:
  Fru(6)P = beta-D-fructofuranose 6-phosphate(2-)
Follows, from another pathway: Conversion of G6P to F6P
Next: step 3

(3) Conversion of M6P to M1P
Man6P => alpha-D-mannose 1-phosphate
Location: cytosol
Enzyme or catalyst: LOC127337091, phosphomannomutase activity (EC 5.4.2.8)
Leads on, in another pathway, to: Conversion of M1P to GDP-mannose

Genes (4): LOC127337091, LOC127340959, LOC127345678, LOC139829740

Pathway: GDP-mannose metabolism
Plant Reactome R-LPR-1119628

Parent pathway: Carbohydrate metabolism